AMP biosynthesis via salvage pathway in Oscillibacter hominis

Class: Purine metabolism. Proteins placed by automatic annotation (unreviewed entries).

Sub-pathway: AMP from ADP
Step 1 of 1: adenylate kinase (EC 2.7.4.3). Genes: adk (H8790_01405, A0A7G9B5A8)
  AMP + ATP = 2 ADP [RHEA:12973]
